A KEGG organism pathway
Organism: Marivirga harenae (Prokaryotes > Bacteria > Bacteroidota > Marivirga)
The steps and any description are KEGG's general ones. This genome's genes are matched to them by orthology.

Reactions
* Succinate + Quinone => Fumarate + Hydroquinone. Quinone + Succinate <=> Hydroquinone + Fumarate (R02164, EC 1.3.5.1). Catalysed by succinate dehydrogenase flavoprotein subunit: Q3Y49_01815; succinate dehydrogenase iron-sulfur subunit: Q3Y49_01810; succinate dehydrogenase cytochrome b subunit: Q3Y49_01820.

Other genes on the map
* Q3Y49_06465: NAD(P)/FAD-dependent oxidoreductase [K03885; EC 1.6.5.9]
* cyoE (Q3Y49_00125): heme o synthase [K02257; EC 2.5.1.141]
* Q3Y49_00115: cytochrome c oxidase subunit 3 [K02276; EC 7.1.1.9]
* Q3Y49_00120: cytochrome c oxidase subunit 3 [K02276; EC 7.1.1.9]
* Q3Y49_05350: cytochrome C oxidase subunit III [K02276; EC 7.1.1.9]
* Q3Y49_00135: cbb3-type cytochrome c oxidase subunit I [K02274; EC 7.1.1.9]
* Q3Y49_00140: cytochrome c oxidase subunit II [K02275; EC 7.1.1.9]
* Q3Y49_00130: COX15/CtaA family protein [K02259; EC 1.17.99.9]
* Q3Y49_03880: cbb3-type cytochrome c oxidase subunit I [K00404; EC 7.1.1.9]
* Q3Y49_03875: cbb3-type cytochrome c oxidase subunit II [K00405]
* Q3Y49_01700: cytochrome C oxidase Cbb3 [K00407]
* Q3Y49_01705: c-type cytochrome [K00406]
* Q3Y49_18070: cytochrome ubiquinol oxidase subunit I [K00425; EC 7.1.1.7]
* cydB (Q3Y49_18065): cytochrome d ubiquinol oxidase subunit II [K00426; EC 7.1.1.7]
* atpA (Q3Y49_06580): F0F1 ATP synthase subunit alpha [K02111; EC 7.1.2.2, 7.2.2.1]
* atpD (Q3Y49_04535): F0F1 ATP synthase subunit beta [K02112; EC 7.1.2.2, 7.2.2.1]
* atpG (Q3Y49_06585): ATP synthase F1 subunit gamma [K02115]
* atpH (Q3Y49_06575): ATP synthase F1 subunit delta [K02113]
* atpC (Q3Y49_04530): ATP synthase F1 subunit epsilon [K02114]
* atpB (Q3Y49_06560): F0F1 ATP synthase subunit A [K02108]
* Q3Y49_06570: F0F1 ATP synthase subunit B [K02109]
* atpE (Q3Y49_06565): ATP synthase F0 subunit C [K02110]
* Q3Y49_07480: inorganic diphosphatase [K01507; EC 3.6.1.1]
* ppk1 (Q3Y49_13970): polyphosphate kinase 1 [K00937; EC 2.7.4.1]

The pathway described above: Oxidative phosphorylation - Marivirga harenae
KEGG pathway mhaa00190
Class: Metabolism > Energy metabolism

Modules complete in this genome
* Cytochrome c oxidase, cbb3-type (M00156)
* Cytochrome c oxidase, prokaryotes (M00155)
* F-type ATPase, prokaryotes and chloroplasts (M00157)
